One subsystem of 9940 (GEMsforTrophicLevels), a genome-scale metabolic model of Ovis aries: 4152 reactions and 616 genes (part 1 of 20).

1. HMR_7294
   glucosyl-(alpha-D-mannosyl)6-beta-D-mannosyl-diacetylchitobiosyl-L-asparagine (protein) [endoplasmic reticulum] -> glucosyl-(alpha-D-mannosyl)6-beta-D-mannosyl-diacetylchitobiosyl-L-asparagine (protein) [Golgi apparatus]

2. HMR_7295
   (alpha-D-Glucosyl)3-(alpha-D-mannosyl)8-beta-D-mannosyl-diacetylchitobiosyl-L-asparagine (protein) [endoplasmic reticulum] -> (alpha-D-Glucosyl)3-(alpha-D-mannosyl)8-beta-D-mannosyl-diacetylchitobiosyl-L-asparagine (protein) [Golgi apparatus]

3. HMR_7296
   (alpha-D-Glucosyl)2-(alpha-D-mannosyl)8-beta-D-mannosyl-diacetylchitobiosyl-L-asparagine (protein) [endoplasmic reticulum] -> (alpha-D-Glucosyl)2-(alpha-D-mannosyl)8-beta-D-mannosyl-diacetylchitobiosyl-L-asparagine (protein) [Golgi apparatus]

4. HMR_7297
   (alpha-D-Glucosyl)-(alpha-D-mannosyl)8-beta-D-mannosyl-diacetylchitobiosyl-L-asparagine (protein) [endoplasmic reticulum] -> (alpha-D-Glucosyl)-(alpha-D-mannosyl)8-beta-D-mannosyl-diacetylchitobiosyl-L-asparagine (protein) [Golgi apparatus]

5. HMR_7298
   glucosyl-(alpha-D-mannosyl)7-beta-D-mannosyl-diacetylchitobiosyl-L-asparagine, isoform B (protein) [endoplasmic reticulum] -> glucosyl-(alpha-D-mannosyl)7-beta-D-mannosyl-diacetylchitobiosyl-L-asparagine, isoform B (protein) [Golgi apparatus]

6. HMR_7299
   glucosyl-(alpha-D-mannosyl)7-beta-D-mannosyl-diacetylchitobiosyl-L-asparagine, isoform C (protein) [endoplasmic reticulum] -> glucosyl-(alpha-D-mannosyl)7-beta-D-mannosyl-diacetylchitobiosyl-L-asparagine, isoform C (protein) [Golgi apparatus]

7. HMR_7300
   (alpha-D-mannosyl)7-beta-D-mannosyl-diacetylchitobiosyl-L-asparagine, isoform B (protein) [endoplasmic reticulum] -> (alpha-D-mannosyl)7-beta-D-mannosyl-diacetylchitobiosyl-L-asparagine, isoform B (protein) [Golgi apparatus]

8. HMR_2514
   (4Z,7Z,10Z,13Z,16Z,19Z)-docosahexaenoyl-CoA [cytosol] <-> (4Z,7Z,10Z,13Z,16Z,19Z)-docosahexaenoyl-CoA [peroxisome]

9. HMR_2412
   (4Z,7Z,10Z,13Z,16Z)-docosapentaenoyl-CoA [cytosol] <-> (4Z,7Z,10Z,13Z,16Z)-docosapentaenoyl-CoA [peroxisome]

10. HMR 3106
   acetyl-CoA [cytosol] <-> acetyl-CoA [peroxisome]

11. HMR_3481
   phytanoyl-CoA [cytosol] <-> phytanoyl-CoA [peroxisome]
   Genes: ENSOARG00020005241

12. HMR_3517
   4(R),8-dimethyl-nonanoyl-CoA [cytosol] <-> 4(R),8-dimethyl-nonanoyl-CoA [peroxisome]

13. HMR_1619, EC 6.2.1.7
   3alpha,7alpha,12alpha-trihydroxy-5beta-cholestanate [cytosol] <-> 3alpha,7alpha,12alpha-trihydroxy-5beta-cholestanate [endoplasmic reticulum]
   Genes: SLC27A2
   Evidence: PMID 12543708

14. Cholate Coenzyme A Ligase, EC 6.2.1.7
   3alpha,7alpha,12alpha-trihydroxy-5beta-cholestanate [cytosol] <-> 3alpha,7alpha,12alpha-trihydroxy-5beta-cholestanate [mitochondria]
   Genes: SLC27A2
   Evidence: PMID 12543708

15. Lipid, Flip-Flop Intracellular Transport, EC 2.3.1.21
   3alpha,7alpha,12alpha-trihydroxy-5beta-cholestanate [mitochondria] <-> 3alpha,7alpha,12alpha-trihydroxy-5beta-cholestanate [peroxisome]
   Evidence: PMID 12840657

16. HMR 1623
   3alpha,7alpha,12alpha-trihydroxy-5beta-cholestanate [cytosol] <-> 3alpha,7alpha,12alpha-trihydroxy-5beta-cholestanate [peroxisome]

17. HMR_1622
   3alpha,7alpha,12alpha-trihydroxy-5beta-cholestanate [cytosol] + ATP [cytosol] + H2O [cytosol] -> 3alpha,7alpha,12alpha-trihydroxy-5beta-cholestanate [peroxisome] + ADP [cytosol] + H+ [cytosol] + Pi [cytosol]
   Genes: ABCD3
   Evidence: PMID 17173541

18. 7Alpha-Hydroxycholest-4-En-3-One 12Alpha-Hydroxylase, EC 1.14.13.95
   25(R)THCA-CoA [cytosol] <-> 25(R)THCA-CoA [peroxisome]
   Genes: ENSOARG00020022682
   Evidence: PMID 12543708

19. 7Alpha-Hydroxycholest-4-En-3-One 12Alpha-Hydroxylase, EC 1.14.13.95
   25(R)THCA-CoA [cytosol] <-> 25(R)THCA-CoA [mitochondria]
   Genes: ENSOARG00020022682
   Evidence: PMID 12543708

20. 7Alpha-Hydroxycholest-4-En-3-One 12Alpha-Hydroxylase, EC 1.14.13.95
   25(R)THCA-CoA [cytosol] <-> 25(R)THCA-CoA [endoplasmic reticulum]
   Genes: ENSOARG00020022682
   Evidence: PMID 12543708

21. Postulated Transport Reaction
   25(R)THCA-CoA [endoplasmic reticulum] + ATP [endoplasmic reticulum] + H2O [endoplasmic reticulum] -> 25(R)THCA-CoA [peroxisome] + ADP [endoplasmic reticulum] + H+ [endoplasmic reticulum] + Pi [endoplasmic reticulum]
   Evidence: PMID 12543708, 17034878

22. Cholate Coenzyme A Ligase, EC 6.2.1.7
   cholate [peroxisome] -> cholate [cytosol]
   Genes: SLC27A2
   Evidence: PMID 12543708

23. HMR_1850
   cholate [cytosol] <-> cholate [endoplasmic reticulum]
   Evidence: PMID 15975683

24. HMR_8658
   ATP [cytosol] + cholate [cytosol] + H2O [cytosol] -> ADP [cytosol] + cholate [extracellular] + H+ [cytosol] + Pi [cytosol]
   Genes: ABCB11 or ABCC3

25. HMR_8659
   cholate [extracellular] + HCO3- [cytosol] -> cholate [cytosol] + HCO3- [extracellular]
   Genes: SLCO1A2 or ENSOARG00020000442

26. HMR_1898
   glutathionyl-leukotriene C4 [cytosol] + HCO3- [cytosol] + noradrenaline [extracellular] <-> glutathionyl-leukotriene C4 [extracellular] + HCO3- [extracellular] + noradrenaline [cytosol]
   Genes: SLCO1A2 or ENSOARG00020000442 or SLC7A9
   Evidence: PMID 14579113

27. HMR_1901
   glutathionyl-leukotriene C4 [cytosol] + HCO3- [cytosol] + serotonin [extracellular] <-> glutathionyl-leukotriene C4 [extracellular] + HCO3- [extracellular] + serotonin [cytosol]
   Genes: SLCO1A2 or ENSOARG00020000442 or SLC7A9
   Evidence: PMID 14579113

28. HMR_1904
   acetylcholine [extracellular] + glutathionyl-leukotriene C4 [cytosol] + HCO3- [cytosol] <-> acetylcholine [cytosol] + glutathionyl-leukotriene C4 [extracellular] + HCO3- [extracellular]
   Genes: SLCO1A2 or ENSOARG00020000442 or SLC7A9
   Evidence: PMID 14579113

29. HMR_1905
   acetylcholine [extracellular] + HCO3- [cytosol] + S-glutathionyl-2-4-dinitrobenzene [cytosol] <-> acetylcholine [cytosol] + HCO3- [extracellular] + S-glutathionyl-2-4-dinitrobenzene [extracellular]
   Genes: SLCO1A2 or ENSOARG00020000442 or SLC7A9
   Evidence: PMID 14579113

30. HMR_1906
   acetylcholine [extracellular] + HCO3- [cytosol] + S-glutathionyl-ethacrynic acid [cytosol] <-> acetylcholine [cytosol] + HCO3- [extracellular] + S-glutathionyl-ethacrynic acid [extracellular]
   Genes: SLCO1A2 or ENSOARG00020000442 or SLC7A9
   Evidence: PMID 14579113

31. HMR_6216
   acetylcholine [extracellular] + GSH [cytosol] + HCO3- [cytosol] <-> acetylcholine [cytosol] + GSH [extracellular] + HCO3- [extracellular]
   Genes: SLCO1A2 and ENSOARG00020000442
   Evidence: PMID 14579113

32. HMR_6245
   acetylcholine [cytosol] <-> acetylcholine [extracellular]
   Genes: SLC22A1 or SLC22A2 or SLC22A3
   Evidence: PMID 12883891

33. HMR_7681
   3 acetylcholine [cytosol] + 2 ATP [cytosol] + 2 H2O [cytosol] -> 3 acetylcholine [extracellular] + 2 ADP [cytosol] + 2 H+ [cytosol] + 2 Pi [cytosol]
   Genes: SLC18A3

34. HMR_8363
   acetylcholine [cytosol] <-> acetylcholine [nucleus]

35. Acetylcholine Secretion via Secretory Vesicle (ATP Driven)
   acetylcholine [cytosol] + ATP [cytosol] + H2O [cytosol] -> acetylcholine [extracellular] + ADP [cytosol] + H+ [cytosol] + Pi [cytosol]
   Genes: SLC18A3
   Evidence: PMID 12827358, 15383652

36. HMR_4436
   GSH [cytosol] + HCO3- [cytosol] + histamine [extracellular] <-> GSH [extracellular] + HCO3- [extracellular] + histamine [cytosol]
   Genes: SLCO1A2 and ENSOARG00020000442
   Evidence: PMID 14579113

37. HMR_6060
   GSH [cytosol] + HCO3- [cytosol] + lithocholate [extracellular] <-> GSH [extracellular] + HCO3- [extracellular] + lithocholate [cytosol]
   Genes: SLCO1A2 and ENSOARG00020000442
   Evidence: PMID 11076394, 11076396, 14579113

38. HMR_6061
   GSH [cytosol] + HCO3- [cytosol] + taurolithocholate [extracellular] <-> GSH [extracellular] + HCO3- [extracellular] + taurolithocholate [cytosol]
   Genes: SLCO1A2 and ENSOARG00020000442
   Evidence: PMID 11076394, 11076396, 14579113

39. HMR_6062
   glycolithocholate [extracellular] + GSH [cytosol] + HCO3- [cytosol] <-> glycolithocholate [cytosol] + GSH [extracellular] + HCO3- [extracellular]
   Genes: SLCO1A2 and ENSOARG00020000442
   Evidence: PMID 11076394, 11076396, 14579113

40. HMR_6074
   glutathionyl-leukotriene C4 [cytosol] + glycolithocholate [extracellular] + HCO3- [cytosol] <-> glutathionyl-leukotriene C4 [extracellular] + glycolithocholate [cytosol] + HCO3- [extracellular]
   Genes: SLCO1A2 and ENSOARG00020000442
   Evidence: PMID 11076394, 11076396, 14579113

41. HMR_1907
   dopamine [extracellular] + glutathionyl-leukotriene C4 [cytosol] + HCO3- [cytosol] <-> dopamine [cytosol] + glutathionyl-leukotriene C4 [extracellular] + HCO3- [extracellular]
   Genes: SLCO1A2 or ENSOARG00020000442 or SLC7A9
   Evidence: PMID 14579113

42. HMR_1908
   dopamine [extracellular] + HCO3- [cytosol] + S-glutathionyl-2-4-dinitrobenzene [cytosol] <-> dopamine [cytosol] + HCO3- [extracellular] + S-glutathionyl-2-4-dinitrobenzene [extracellular]
   Genes: SLCO1A2 or ENSOARG00020000442 or SLC7A9
   Evidence: PMID 14579113

43. HMR_1909
   dopamine [extracellular] + HCO3- [cytosol] + S-glutathionyl-ethacrynic acid [cytosol] <-> dopamine [cytosol] + HCO3- [extracellular] + S-glutathionyl-ethacrynic acid [extracellular]
   Genes: SLCO1A2 or ENSOARG00020000442 or SLC7A9
   Evidence: PMID 14579113

44. HMR_6217
   dopamine [extracellular] + GSH [cytosol] + HCO3- [cytosol] <-> dopamine [cytosol] + GSH [extracellular] + HCO3- [extracellular]
   Genes: SLCO1A2 and ENSOARG00020000442
   Evidence: PMID 14579113

45. HMR_6732
   dopamine [cytosol] <-> dopamine [extracellular]
   Genes: SLC29A4 or SLC22A1 or SLC22A2 or SLC22A3
   Evidence: PMID 12883891

46. HMR_6733
   dopamine [extracellular] + 2 Na+ [extracellular] -> dopamine [cytosol] + 2 Na+ [cytosol]
   Genes: ENSOARG00020009128 or SLC6A3

47. HMR_7636
   2 ATP [cytosol] + 3 dopamine [cytosol] + 2 H2O [cytosol] -> 2 ADP [cytosol] + 3 dopamine [extracellular] + 2 H+ [cytosol] + 2 Pi [cytosol]
   Genes: SLC18A1 or SLC18A2

48. HMR 9614
   dopamine [extracellular] + Na+ [extracellular] -> dopamine [cytosol] + Na+ [cytosol]
   Genes: SLC6A3

49. HMR_7760
   dopamine [cytosol] + H+ [inner mitochondria] -> dopamine [mitochondria] + H+ [mitochondria]
   Genes: SLC29A4

50. HMR_7761
   dopamine [cytosol] <-> dopamine [Golgi apparatus]
   Genes: SLC29A4

51. Secretion of Dopamine via Secretory Vesicle (ATP Driven), EC 2.1.1.6
   ATP [cytosol] + dopamine [cytosol] + H2O [cytosol] -> ADP [cytosol] + dopamine [extracellular] + H+ [cytosol] + Pi [cytosol]
   Genes: SLC18A1 or SLC18A2
   Evidence: PMID 12827358, 15383652

52. Dopa Transport by Ent4
   dopamine [extracellular] + H+ [extracellular] <-> dopamine [cytosol] + H+ [cytosol]
   Genes: SLC29A4

53. HMR_6063
   GSH [cytosol] + HCO3- [cytosol] + ursodeoxycholate [extracellular] <-> GSH [extracellular] + HCO3- [extracellular] + ursodeoxycholate [cytosol]
   Genes: SLCO1A2 and ENSOARG00020000442
   Evidence: PMID 11076394, 11076396, 14579113

54. HMR_6064
   GSH [cytosol] + HCO3- [cytosol] + tauroursodeoxycholate [extracellular] <-> GSH [extracellular] + HCO3- [extracellular] + tauroursodeoxycholate [cytosol]
   Genes: SLCO1A2 and ENSOARG00020000442
   Evidence: PMID 11076394, 11076396, 14579113

55. HMR_6065
   glycoursodeoxycholate [extracellular] + GSH [cytosol] + HCO3- [cytosol] <-> glycoursodeoxycholate [cytosol] + GSH [extracellular] + HCO3- [extracellular]
   Genes: SLCO1A2 and ENSOARG00020000442
   Evidence: PMID 11076394, 11076396, 14579113

56. HMR_6083
   glutathionyl-leukotriene C4 [cytosol] + glycoursodeoxycholate [extracellular] + HCO3- [cytosol] <-> glutathionyl-leukotriene C4 [extracellular] + glycoursodeoxycholate [cytosol] + HCO3- [extracellular]
   Genes: SLCO1A2 and ENSOARG00020000442
   Evidence: PMID 11076394, 11076396, 14579113

57. HMR_4433
   glutathionyl-leukotriene C4 [cytosol] + HCO3- [cytosol] + histamine [extracellular] <-> glutathionyl-leukotriene C4 [extracellular] + HCO3- [extracellular] + histamine [cytosol]
   Genes: SLCO1A2 and ENSOARG00020000442
   Evidence: PMID 14579113

58. HMR_6068
   glutathionyl-leukotriene C4 [cytosol] + HCO3- [cytosol] + lithocholate [extracellular] <-> glutathionyl-leukotriene C4 [extracellular] + HCO3- [extracellular] + lithocholate [cytosol]
   Genes: SLCO1A2 and ENSOARG00020000442
   Evidence: PMID 11076394, 11076396, 14579113

59. HMR_6071
   glutathionyl-leukotriene C4 [cytosol] + HCO3- [cytosol] + taurolithocholate [extracellular] <-> glutathionyl-leukotriene C4 [extracellular] + HCO3- [extracellular] + taurolithocholate [cytosol]
   Genes: SLCO1A2 and ENSOARG00020000442
   Evidence: PMID 11076394, 11076396, 14579113

60. HMR_6077
   glutathionyl-leukotriene C4 [cytosol] + HCO3- [cytosol] + ursodeoxycholate [extracellular] <-> glutathionyl-leukotriene C4 [extracellular] + HCO3- [extracellular] + ursodeoxycholate [cytosol]
   Genes: SLCO1A2 and ENSOARG00020000442
   Evidence: PMID 11076394, 11076396, 14579113

61. HMR_6080
   glutathionyl-leukotriene C4 [cytosol] + HCO3- [cytosol] + tauroursodeoxycholate [extracellular] <-> glutathionyl-leukotriene C4 [extracellular] + HCO3- [extracellular] + tauroursodeoxycholate [cytosol]
   Genes: SLCO1A2 and ENSOARG00020000442
   Evidence: PMID 11076394, 11076396, 14579113

62. HMR_6086
   glutathionyl-leukotriene C4 [cytosol] + HCO3- [cytosol] + sulfoglycolithocholate [extracellular] <-> glutathionyl-leukotriene C4 [extracellular] + HCO3- [extracellular] + sulfoglycolithocholate [cytosol]
   Genes: SLCO1A2 and ENSOARG00020000442
   Evidence: PMID 11076394, 11076396, 14579113

63. HMR_6089
   glutathionyl-leukotriene C4 [cytosol] + HCO3- [cytosol] + sulfotaurolithocholate [extracellular] <-> glutathionyl-leukotriene C4 [extracellular] + HCO3- [extracellular] + sulfotaurolithocholate [cytosol]
   Genes: SLCO1A2 and ENSOARG00020000442
   Evidence: PMID 11076394, 11076396, 14579113

64. HMR_6092
   glutathionyl-leukotriene C4 [cytosol] + HCO3- [cytosol] + sulfochenodeoxycholate [extracellular] <-> glutathionyl-leukotriene C4 [extracellular] + HCO3- [extracellular] + sulfochenodeoxycholate [cytosol]
   Genes: SLCO1A2 and ENSOARG00020000442
   Evidence: PMID 11076394, 11076396, 14579113

65. HMR_6108
   bilirubin [extracellular] + glutathionyl-leukotriene C4 [cytosol] + HCO3- [cytosol] <-> bilirubin [cytosol] + glutathionyl-leukotriene C4 [extracellular] + HCO3- [extracellular]
   Genes: SLCO1A2 and ENSOARG00020000442
   Evidence: PMID 14579113, 11076396

66. HMR_6095
   bilirubin [extracellular] + GSH [cytosol] + HCO3- [cytosol] <-> bilirubin [cytosol] + GSH [extracellular] + HCO3- [extracellular]
   Genes: SLCO1A2 and ENSOARG00020000442
   Evidence: PMID 11076394, 11076396, 14579113

67. HMR_6109
   bilirubin [extracellular] + HCO3- [cytosol] + S-glutathionyl-2-4-dinitrobenzene [cytosol] <-> bilirubin [cytosol] + HCO3- [extracellular] + S-glutathionyl-2-4-dinitrobenzene [extracellular]
   Genes: SLCO1A2 and ENSOARG00020000442
   Evidence: PMID 14579113, 11076396

68. HMR_6110
   bilirubin [extracellular] + HCO3- [cytosol] + S-glutathionyl-ethacrynic acid [cytosol] <-> bilirubin [cytosol] + HCO3- [extracellular] + S-glutathionyl-ethacrynic acid [extracellular]
   Genes: SLCO1A2 and ENSOARG00020000442
   Evidence: PMID 14579113, 11076396

69. HMR_4765
   bilirubin [cytosol] <-> bilirubin [endoplasmic reticulum]
   Evidence: PMID 12883891, 12856180, 11023036, 1554704, 18021224, 4553030, 793184, 8725559, 8781017, 12739169

70. HMR_5004
   bilirubin [cytosol] + Na+ [cytosol] <-> bilirubin [endoplasmic reticulum] + Na+ [endoplasmic reticulum]
   Genes: CP
   Evidence: PMID 11023036, 1554704, 18021224, 4553030, 8725559

71. HMR_1899
   HCO3- [cytosol] + noradrenaline [extracellular] + S-glutathionyl-2-4-dinitrobenzene [cytosol] <-> HCO3- [extracellular] + noradrenaline [cytosol] + S-glutathionyl-2-4-dinitrobenzene [extracellular]
   Genes: SLCO1A2 or ENSOARG00020000442 or SLC7A9
   Evidence: PMID 14579113

72. HMR_1900
   HCO3- [cytosol] + noradrenaline [extracellular] + S-glutathionyl-ethacrynic acid [cytosol] <-> HCO3- [extracellular] + noradrenaline [cytosol] + S-glutathionyl-ethacrynic acid [extracellular]
   Genes: SLCO1A2 or ENSOARG00020000442 or SLC7A9
   Evidence: PMID 14579113

73. HMR_1902
   HCO3- [cytosol] + serotonin [extracellular] + S-glutathionyl-2-4-dinitrobenzene [cytosol] <-> HCO3- [extracellular] + serotonin [cytosol] + S-glutathionyl-2-4-dinitrobenzene [extracellular]
   Genes: SLCO1A2 or ENSOARG00020000442 or SLC7A9
   Evidence: PMID 14579113

74. HMR_1903
   HCO3- [cytosol] + serotonin [extracellular] + S-glutathionyl-ethacrynic acid [cytosol] <-> HCO3- [extracellular] + serotonin [cytosol] + S-glutathionyl-ethacrynic acid [extracellular]
   Genes: SLCO1A2 or ENSOARG00020000442 or SLC7A9
   Evidence: PMID 14579113

75. HMR_4434
   HCO3- [cytosol] + histamine [extracellular] + S-glutathionyl-2-4-dinitrobenzene [cytosol] <-> HCO3- [extracellular] + histamine [cytosol] + S-glutathionyl-2-4-dinitrobenzene [extracellular]
   Genes: SLCO1A2 and ENSOARG00020000442
   Evidence: PMID 14579113

76. HMR_4435
   HCO3- [cytosol] + histamine [extracellular] + S-glutathionyl-ethacrynic acid [cytosol] <-> HCO3- [extracellular] + histamine [cytosol] + S-glutathionyl-ethacrynic acid [extracellular]
   Genes: SLCO1A2 and ENSOARG00020000442
   Evidence: PMID 14579113

77. HMR_6066
   GSH [cytosol] + HCO3- [cytosol] + sulfoglycolithocholate [extracellular] <-> GSH [extracellular] + HCO3- [extracellular] + sulfoglycolithocholate [cytosol]
   Genes: SLCO1A2 and ENSOARG00020000442
   Evidence: PMID 11076394, 11076396, 14579113

78. HMR_6067
   GSH [cytosol] + HCO3- [cytosol] + sulfotaurolithocholate [extracellular] <-> GSH [extracellular] + HCO3- [extracellular] + sulfotaurolithocholate [cytosol]
   Genes: SLCO1A2 and ENSOARG00020000442
   Evidence: PMID 11076394, 11076396, 14579113

79. HMR_6097
   GSH [cytosol] + HCO3- [cytosol] + thyroxine [extracellular] <-> GSH [extracellular] + HCO3- [extracellular] + thyroxine [cytosol]
   Genes: SLCO1A2 and ENSOARG00020000442
   Evidence: PMID 11076394, 11076396, 14579113

80. HMR_6099
   GSH [cytosol] + HCO3- [cytosol] + triiodothyronine [extracellular] <-> GSH [extracellular] + HCO3- [extracellular] + triiodothyronine [cytosol]
   Genes: SLCO1A2 and ENSOARG00020000442
   Evidence: PMID 11076394, 11076396, 14579113

81. HMR_6100
   GSH [cytosol] + HCO3- [cytosol] + reverse triiodthyronine [extracellular] <-> GSH [extracellular] + HCO3- [extracellular] + reverse triiodthyronine [cytosol]
   Genes: SLCO1A2 and ENSOARG00020000442
   Evidence: PMID 11076394, 11076396, 14579113

82. HMR_6102
   GSH [cytosol] + HCO3- [cytosol] + prostaglandin E2 [extracellular] <-> GSH [extracellular] + HCO3- [extracellular] + prostaglandin E2 [cytosol]
   Genes: SLCO1A2 and ENSOARG00020000442
   Evidence: PMID 11076394, 11076396, 14579113

83. HMR_6103
   GSH [cytosol] + HCO3- [cytosol] + leukotriene C4 [extracellular] <-> GSH [extracellular] + HCO3- [extracellular] + leukotriene C4 [cytosol]
   Genes: ENSOARG00020000442
   Evidence: PMID 11076394, 11076396, 14579113

84. HMR_6104
   bilirubin-bisglucuronoside [extracellular] + GSH [cytosol] + HCO3- [cytosol] <-> bilirubin-bisglucuronoside [cytosol] + GSH [extracellular] + HCO3- [extracellular]
   Genes: ENSOARG00020000442
   Evidence: PMID 11076394, 11076396, 14579113

85. HMR_6136
   bilirubin-bisglucuronoside [extracellular] + glutathionyl-leukotriene C4 [cytosol] + HCO3- [cytosol] <-> bilirubin-bisglucuronoside [cytosol] + glutathionyl-leukotriene C4 [extracellular] + HCO3- [extracellular]
   Genes: ENSOARG00020000442
   Evidence: PMID 14579113, 11076396

86. HMR_6137
   bilirubin-bisglucuronoside [extracellular] + HCO3- [cytosol] + S-glutathionyl-2-4-dinitrobenzene [cytosol] <-> bilirubin-bisglucuronoside [cytosol] + HCO3- [extracellular] + S-glutathionyl-2-4-dinitrobenzene [extracellular]
   Genes: ENSOARG00020000442
   Evidence: PMID 14579113, 11076396

87. HMR_6138
   bilirubin-bisglucuronoside [extracellular] + HCO3- [cytosol] + S-glutathionyl-ethacrynic acid [cytosol] <-> bilirubin-bisglucuronoside [cytosol] + HCO3- [extracellular] + S-glutathionyl-ethacrynic acid [extracellular]
   Genes: ENSOARG00020000442
   Evidence: PMID 14579113, 11076396

88. HMR_6250
   bilirubin-bisglucuronoside [cytosol] <-> bilirubin-bisglucuronoside [extracellular]
   Genes: ENSOARG00020018868 or ENSOARG00020022311 or ENSOARG00020022359 or ENSOARG00020022414 or ENSOARG00020022510
   Evidence: PMID 12883891, 12856180, 11023036, 1554704, 18021224, 4553030, 793184, 8725559, 8781017, 12739169

89. HMR_8631
   bilirubin-bisglucuronoside [extracellular] + HCO3- [cytosol] -> bilirubin-bisglucuronoside [cytosol] + HCO3- [extracellular]
   Genes: ENSOARG00020000442

90. Glucuronidated Compound Transport
   bilirubin-bisglucuronoside [cytosol] <-> bilirubin-bisglucuronoside [endoplasmic reticulum]

91. HMR_1895
   ATP [endoplasmic reticulum] + bilirubin-bisglucuronoside [endoplasmic reticulum] + H2O [endoplasmic reticulum] -> ADP [endoplasmic reticulum] + bilirubin-bisglucuronoside [extracellular] + H+ [endoplasmic reticulum] + Pi [endoplasmic reticulum]
   Genes: ABCC2 or ABCC1 or ABCC3
   Evidence: PMID 16983557, 16847695

92. HMR_6069
   HCO3- [cytosol] + lithocholate [extracellular] + S-glutathionyl-2-4-dinitrobenzene [cytosol] <-> HCO3- [extracellular] + lithocholate [cytosol] + S-glutathionyl-2-4-dinitrobenzene [extracellular]
   Genes: SLCO1A2 and ENSOARG00020000442
   Evidence: PMID 11076394, 11076396, 14579113

93. HMR_6070
   HCO3- [cytosol] + lithocholate [extracellular] + S-glutathionyl-ethacrynic acid [cytosol] <-> HCO3- [extracellular] + lithocholate [cytosol] + S-glutathionyl-ethacrynic acid [extracellular]
   Genes: SLCO1A2 and ENSOARG00020000442
   Evidence: PMID 11076394, 11076396, 14579113

94. HMR_6072
   HCO3- [cytosol] + S-glutathionyl-2-4-dinitrobenzene [cytosol] + taurolithocholate [extracellular] <-> HCO3- [extracellular] + S-glutathionyl-2-4-dinitrobenzene [extracellular] + taurolithocholate [cytosol]
   Genes: SLCO1A2 and ENSOARG00020000442
   Evidence: PMID 11076394, 11076396, 14579113

95. HMR_6073
   HCO3- [cytosol] + S-glutathionyl-ethacrynic acid [cytosol] + taurolithocholate [extracellular] <-> HCO3- [extracellular] + S-glutathionyl-ethacrynic acid [extracellular] + taurolithocholate [cytosol]
   Genes: SLCO1A2 and ENSOARG00020000442
   Evidence: PMID 11076394, 11076396, 14579113

96. HMR_6075
   glycolithocholate [extracellular] + HCO3- [cytosol] + S-glutathionyl-2-4-dinitrobenzene [cytosol] <-> glycolithocholate [cytosol] + HCO3- [extracellular] + S-glutathionyl-2-4-dinitrobenzene [extracellular]
   Genes: SLCO1A2 and ENSOARG00020000442
   Evidence: PMID 11076394, 11076396, 14579113

97. HMR_6076
   glycolithocholate [extracellular] + HCO3- [cytosol] + S-glutathionyl-ethacrynic acid [cytosol] <-> glycolithocholate [cytosol] + HCO3- [extracellular] + S-glutathionyl-ethacrynic acid [extracellular]
   Genes: SLCO1A2 and ENSOARG00020000442
   Evidence: PMID 11076394, 11076396, 14579113

98. HMR_6078
   HCO3- [cytosol] + S-glutathionyl-2-4-dinitrobenzene [cytosol] + ursodeoxycholate [extracellular] <-> HCO3- [extracellular] + S-glutathionyl-2-4-dinitrobenzene [extracellular] + ursodeoxycholate [cytosol]
   Genes: SLCO1A2 and ENSOARG00020000442
   Evidence: PMID 11076394, 11076396, 14579113

99. HMR_6079
   HCO3- [cytosol] + S-glutathionyl-ethacrynic acid [cytosol] + ursodeoxycholate [extracellular] <-> HCO3- [extracellular] + S-glutathionyl-ethacrynic acid [extracellular] + ursodeoxycholate [cytosol]
   Genes: SLCO1A2 and ENSOARG00020000442
   Evidence: PMID 11076394, 11076396, 14579113

100. HMR_6081
   HCO3- [cytosol] + S-glutathionyl-2-4-dinitrobenzene [cytosol] + tauroursodeoxycholate [extracellular] <-> HCO3- [extracellular] + S-glutathionyl-2-4-dinitrobenzene [extracellular] + tauroursodeoxycholate [cytosol]
   Genes: SLCO1A2 and ENSOARG00020000442
   Evidence: PMID 11076394, 11076396, 14579113

101. HMR_6082
   HCO3- [cytosol] + S-glutathionyl-ethacrynic acid [cytosol] + tauroursodeoxycholate [extracellular] <-> HCO3- [extracellular] + S-glutathionyl-ethacrynic acid [extracellular] + tauroursodeoxycholate [cytosol]
   Genes: SLCO1A2 and ENSOARG00020000442
   Evidence: PMID 11076394, 11076396, 14579113

102. HMR_6084
   glycoursodeoxycholate [extracellular] + HCO3- [cytosol] + S-glutathionyl-2-4-dinitrobenzene [cytosol] <-> glycoursodeoxycholate [cytosol] + HCO3- [extracellular] + S-glutathionyl-2-4-dinitrobenzene [extracellular]
   Genes: SLCO1A2 and ENSOARG00020000442
   Evidence: PMID 11076394, 11076396, 14579113

103. HMR_6085
   glycoursodeoxycholate [extracellular] + HCO3- [cytosol] + S-glutathionyl-ethacrynic acid [cytosol] <-> glycoursodeoxycholate [cytosol] + HCO3- [extracellular] + S-glutathionyl-ethacrynic acid [extracellular]
   Genes: SLCO1A2 and ENSOARG00020000442
   Evidence: PMID 11076394, 11076396, 14579113

104. HMR_6087
   HCO3- [cytosol] + S-glutathionyl-2-4-dinitrobenzene [cytosol] + sulfoglycolithocholate [extracellular] <-> HCO3- [extracellular] + S-glutathionyl-2-4-dinitrobenzene [extracellular] + sulfoglycolithocholate [cytosol]
   Genes: SLCO1A2 and ENSOARG00020000442
   Evidence: PMID 11076394, 11076396, 14579113

105. HMR_6088
   HCO3- [cytosol] + S-glutathionyl-ethacrynic acid [cytosol] + sulfoglycolithocholate [extracellular] <-> HCO3- [extracellular] + S-glutathionyl-ethacrynic acid [extracellular] + sulfoglycolithocholate [cytosol]
   Genes: SLCO1A2 and ENSOARG00020000442
   Evidence: PMID 11076394, 11076396, 14579113

106. HMR_6090
   HCO3- [cytosol] + S-glutathionyl-2-4-dinitrobenzene [cytosol] + sulfotaurolithocholate [extracellular] <-> HCO3- [extracellular] + S-glutathionyl-2-4-dinitrobenzene [extracellular] + sulfotaurolithocholate [cytosol]
   Genes: SLCO1A2 and ENSOARG00020000442
   Evidence: PMID 11076394, 11076396, 14579113

107. HMR_6091
   HCO3- [cytosol] + S-glutathionyl-ethacrynic acid [cytosol] + sulfotaurolithocholate [extracellular] <-> HCO3- [extracellular] + S-glutathionyl-ethacrynic acid [extracellular] + sulfotaurolithocholate [cytosol]
   Genes: SLCO1A2 and ENSOARG00020000442
   Evidence: PMID 11076394, 11076396, 14579113

108. HMR_6093
   HCO3- [cytosol] + S-glutathionyl-2-4-dinitrobenzene [cytosol] + sulfochenodeoxycholate [extracellular] <-> HCO3- [extracellular] + S-glutathionyl-2-4-dinitrobenzene [extracellular] + sulfochenodeoxycholate [cytosol]
   Genes: SLCO1A2 and ENSOARG00020000442
   Evidence: PMID 11076394, 11076396, 14579113

109. HMR_6094
   HCO3- [cytosol] + S-glutathionyl-ethacrynic acid [cytosol] + sulfochenodeoxycholate [extracellular] <-> HCO3- [extracellular] + S-glutathionyl-ethacrynic acid [extracellular] + sulfochenodeoxycholate [cytosol]
   Genes: SLCO1A2 and ENSOARG00020000442
   Evidence: PMID 11076394, 11076396, 14579113

110. HMR_6105
   GSH [cytosol] + HCO3- [cytosol] + thromboxane B2 [extracellular] <-> GSH [extracellular] + HCO3- [extracellular] + thromboxane B2 [cytosol]
   Genes: ENSOARG00020000442
   Evidence: PMID 11076394, 11076396, 14579113

111. HMR_6106
   GSH [cytosol] + HCO3- [cytosol] + leukotriene E4 [extracellular] <-> GSH [extracellular] + HCO3- [extracellular] + leukotriene E4 [cytosol]
   Genes: ENSOARG00020000442
   Evidence: PMID 11076394, 11076396, 14579113

112. HMR_6107
   bilirubin-monoglucuronoside [extracellular] + GSH [cytosol] + HCO3- [cytosol] <-> bilirubin-monoglucuronoside [cytosol] + GSH [extracellular] + HCO3- [extracellular]
   Genes: ENSOARG00020000442
   Evidence: PMID 11076394, 11076396, 14579113

113. HMR_6160
   bilirubin-monoglucuronoside [extracellular] + glutathionyl-leukotriene C4 [cytosol] + HCO3- [cytosol] <-> bilirubin-monoglucuronoside [cytosol] + glutathionyl-leukotriene C4 [extracellular] + HCO3- [extracellular]
   Genes: ENSOARG00020000442
   Evidence: PMID 14579113, 11076396

114. HMR_6161
   bilirubin-monoglucuronoside [extracellular] + HCO3- [cytosol] + S-glutathionyl-2-4-dinitrobenzene [cytosol] <-> bilirubin-monoglucuronoside [cytosol] + HCO3- [extracellular] + S-glutathionyl-2-4-dinitrobenzene [extracellular]
   Genes: ENSOARG00020000442
   Evidence: PMID 14579113, 11076396

115. HMR_6162
   bilirubin-monoglucuronoside [extracellular] + HCO3- [cytosol] + S-glutathionyl-ethacrynic acid [cytosol] <-> bilirubin-monoglucuronoside [cytosol] + HCO3- [extracellular] + S-glutathionyl-ethacrynic acid [extracellular]
   Genes: ENSOARG00020000442
   Evidence: PMID 14579113, 11076396

116. HMR_6258
   bilirubin-monoglucuronoside [cytosol] <-> bilirubin-monoglucuronoside [extracellular]
   Genes: ENSOARG00020018868 or ENSOARG00020022311 or ENSOARG00020022359 or ENSOARG00020022414 or ENSOARG00020022510
   Evidence: PMID 12883891, 12856180, 11023036, 1554704, 18021224, 4553030, 793184, 8725559, 8781017, 12739169

117. HMR_8632
   bilirubin-monoglucuronoside [extracellular] + HCO3- [cytosol] -> bilirubin-monoglucuronoside [cytosol] + HCO3- [extracellular]
   Genes: ENSOARG00020000442

118. HMR_8633
   ATP [cytosol] + bilirubin-monoglucuronoside [cytosol] + H2O [cytosol] -> ADP [cytosol] + bilirubin-monoglucuronoside [extracellular] + H+ [cytosol] + Pi [cytosol]
   Genes: ABCC1

119. Glucuronidated Compound Transport
   bilirubin-monoglucuronoside [cytosol] <-> bilirubin-monoglucuronoside [endoplasmic reticulum]

120. HMR 1897
   ATP [endoplasmic reticulum] + bilirubin-monoglucuronoside [endoplasmic reticulum] + H2O [endoplasmic reticulum] -> ADP [endoplasmic reticulum] + bilirubin-monoglucuronoside [extracellular] + H+ [endoplasmic reticulum] + Pi [endoplasmic reticulum]
   Genes: ABCC2 or ABCC1
   Evidence: PMID 16983557, 16847695

121. HMR_6111
   glutathionyl-leukotriene C4 [cytosol] + HCO3- [cytosol] + thyroxine [extracellular] <-> glutathionyl-leukotriene C4 [extracellular] + HCO3- [extracellular] + thyroxine [cytosol]
   Genes: SLCO1A2 and ENSOARG00020000442
   Evidence: PMID 14579113, 11076396

122. HMR_6114
   glutathionyl-leukotriene C4 [cytosol] + HCO3- [cytosol] + triiodothyronine [extracellular] <-> glutathionyl-leukotriene C4 [extracellular] + HCO3- [extracellular] + triiodothyronine [cytosol]
   Genes: SLCO1A2 and ENSOARG00020000442
   Evidence: PMID 14579113, 11076396

123. HMR_6117
   glutathionyl-leukotriene C4 [cytosol] + HCO3- [cytosol] + reverse triiodthyronine [extracellular] <-> glutathionyl-leukotriene C4 [extracellular] + HCO3- [extracellular] + reverse triiodthyronine [cytosol]
   Genes: SLCO1A2 and ENSOARG00020000442
   Evidence: PMID 14579113, 11076396

124. HMR_6120
   glutathionyl-leukotriene C4 [cytosol] + HCO3- [cytosol] + prostaglandin E2 [extracellular] <-> glutathionyl-leukotriene C4 [extracellular] + HCO3- [extracellular] + prostaglandin E2 [cytosol]
   Genes: SLCO1A2 and ENSOARG00020000442
   Evidence: PMID 14579113, 11076396

125. HMR_6123
   arachidonate [extracellular] + glutathionyl-leukotriene C4 [cytosol] + HCO3- [cytosol] <-> arachidonate [cytosol] + glutathionyl-leukotriene C4 [extracellular] + HCO3- [extracellular]
   Genes: ENSOARG00020000442
   Evidence: PMID 14579113, 11076396

126. HMR_0411
   arachidonate [cytosol] + ATP [cytosol] + H2O [cytosol] -> ADP [cytosol] + arachidonate [extracellular] + H+ [cytosol] + Pi [cytosol]
   Genes: ABCA1
   Evidence: PMID 16858612

127. HMR 0016
   0.0001 (10Z)-heptadecenoic acid + 0.0023 (11Z,14Z)-eicosadienoic acid + 0.0003 (11Z,14Z,17Z)-eicosatrienoic acid + 0.0002 (13Z)-eicosenoic acid + 0.003 (13Z)-octadecenoic acid + 0.0001 (13Z,16Z)-docosadienoic acid + 0.0001 (4Z,7Z,10Z,13Z,16Z)-DPA + 0.0001 (6Z,9Z)-octadecadienoic acid + 0.0001 (6Z,9Z,12Z,15Z,18Z)-TPA + 0.0001 (6Z,9Z,12Z,15Z,18Z,21Z)-THA + 0.0001 (7Z)-octadecenoic acid + 0.0004 (7Z)-tetradecenoic acid + 0.0023 (9E)-tetradecenoic acid + 0.0001 (9Z,12Z,15Z,18Z)-TTA + 0.0001 (9Z,12Z,15Z,18Z,21Z)-TPA + 0.0001 10,13,16,19-docosatetraenoic acid + 0.0001 10,13,16-docosatriynoic acid + 0.0001 12,15,18,21-tetracosatetraenoic acid + 0.0001 13,16,19-docosatrienoic acid + 0.0045 7-palmitoleic acid + 0.0002 8,11-eicosadienoic acid + 0.001 9-eicosenoic acid + 0.0037 9-heptadecylenic acid + 0.0008 adrenic acid + 0.0051 arachidonate + 0.0002 behenic acid + 0.0001 cerotic acid + 0.0001 cis-cetoleic acid + 0.0002 cis-erucic acid + 0.0046 cis-gondoic acid + 0.0204 cis-vaccenic acid + 0.0012 DHA + 0.0021 dihomo-gamma-linolenate + 0.0009 DPA + 0.0009 eicosanoate + 0.0001 elaidate + 0.0009 EPA + 0.0005 gamma-linolenate + 0.0001 henicosanoic acid + 0.0061 lauric acid + 0.0001 lignocerate + 0.1573 linoleate + 0.0073 linolenate + 0.0001 margaric acid + 0.0001 mead acid + 0.035 myristic acid + 0.0001 nervonic acid + 0.0001 nonadecylic acid + 0.383 oleate + 0.0004 omega-3-arachidonic acid + 0.2478 palmitate + 0.0395 palmitolate + 0.0039 pentadecylic acid + 0.0001 physeteric acid + 0.0613 stearate + 0.0001 stearidonic acid + 0.0001 tricosanoic acid + 0.0001 tridecylic acid + 0.0001 ximenic acid -> NEFA blood pool out  (extracellular)

128. HMR_0408
   arachidonate [extracellular] -> arachidonate [cytosol]
   Genes: FABP1 or SLC27A3 or ENSOARG00020002333 or SLC27A6 or SLC27A4 or SLC27A1 or FABP3 or ENSOARG00020011627 or ENSOARG00020017569 or ENSOARG00020017607 or ENSOARG00020017651 or ENSOARG00020021196 or ENSOARG00020022444 or FABP6
   Evidence: PMID 12883891, 12856180, 11023036, 1554704, 18021224, 4553030, 793184, 8725559, 8781017, 12739169

129. HMR_6124
   arachidonate [extracellular] + HCO3- [cytosol] + S-glutathionyl-2-4-dinitrobenzene [cytosol] <-> arachidonate [cytosol] + HCO3- [extracellular] + S-glutathionyl-2-4-dinitrobenzene [extracellular]
   Genes: ENSOARG00020000442
   Evidence: PMID 14579113, 11076396

130. HMR_6125
   arachidonate [extracellular] + HCO3- [cytosol] + S-glutathionyl-ethacrynic acid [cytosol] <-> arachidonate [cytosol] + HCO3- [extracellular] + S-glutathionyl-ethacrynic acid [extracellular]
   Genes: ENSOARG00020000442
   Evidence: PMID 14579113, 11076396

131. HMR_6218
   arachidonate [extracellular] + GSH [cytosol] + HCO3- [cytosol] <-> arachidonate [cytosol] + GSH [extracellular] + HCO3- [extracellular]
   Genes: SLCO2A1
   Evidence: PMID 11076394, 11076396, 14579113

132. HMR 0984
   arachidonate [cytosol] <-> arachidonate [nucleus]

133. Intracellular Transport
   arachidonate [cytosol] <-> arachidonate [endoplasmic reticulum]

134. Utilized Transport
   arachidonate [cytosol] + L-carnitine [endoplasmic reticulum] <-> arachidonate [endoplasmic reticulum] + L-carnitine [cytosol]
   Evidence: PMID 17466261

135. HMR_8676
   L-carnitine [cytosol] <-> L-carnitine [extracellular]
   Genes: SLC22A4

136. HMR_8677
   L-carnitine [extracellular] + Na+ [extracellular] -> L-carnitine [cytosol] + Na+ [cytosol]
   Genes: SLC22A15 or SLC22A4 or SLC22A16

137. HMR_0158
   butyryl-CoA [mitochondria] + L-carnitine [cytosol] <-> butyryl-CoA [cytosol] + L-carnitine [mitochondria]
   Genes: ENSOARG00020001308 or SLC33A1 or LPCAT4 or AGPAT3 or ESCO1 or MBOAT2 or ESCO2 or HYAL3 or EGFR or OXSM or TAFAZZIN or ELOVL5 or MBOAT7 or LPCAT3 or ENSOARG00020022538 or ELOVL6 or ELOVL2 or AGPAT4
   Evidence: PMID 14598172, 6361812, 8132483

138. HMR_0157
   butyryl-CoA [cytosol] -> butyryl-CoA [mitochondria]

139. Transport of Hexadecenoate (N-C16:1) via Carnitine Antiport, Mitochondrial, EC 2.7.1.91
   L-carnitine [mitochondria] + palmitolate [cytosol] <-> L-carnitine [cytosol] + palmitolate [mitochondria]
   Evidence: PMID 22041191

140. HMR_2590
   L-carnitine [cytosol] -> L-carnitine [mitochondria]
   Genes: SLC22A4 or SLC25A20
   Evidence: PMID 10460205, 1296165, 16288981, 17466261, 2199597, 6219439, 6361812, 8353366

141. HMR_3026
   L-carnitine [cytosol] <-> L-carnitine [peroxisome]
   Genes: SLC22A4
   Evidence: PMID 10460205, 1296165, 16288981, 17466261, 2199597, 6219439, 6361812, 8353366

142. Facilitated Diffusion
   L-carnitine [cytosol] + L-palmitoylcarnitine [peroxisome] <-> L-carnitine [peroxisome] + L-palmitoylcarnitine [cytosol]
   Evidence: PMID 14598172, 1735445, 18406340, 1988962, 2351134, 2355017, 6361812, 7892212, 8132483

143. Esterification of Butyrylcoa to Butyrylcarnitine for Transport
   butyryl-CoA + L-carnitine <-> CoA + O-butanoylcarnitine  (peroxisome)
   Genes: CROT
   Evidence: PMID 11356164

144. Transport of Bytyrylcarnitine from Peroxisomes
   O-butanoylcarnitine [peroxisome] <-> O-butanoylcarnitine [cytosol]
   Genes: SLC25A20

145. Transport of Bytyrylcarnitine into Mitochondrial Matrix
   O-butanoylcarnitine [cytosol] <-> O-butanoylcarnitine [mitochondria]
   Genes: SLC25A20

146. Transport of Butyryl Carnitine
   O-butanoylcarnitine [extracellular] <-> O-butanoylcarnitine [cytosol]

147. Esterification of Of Hexanoylcoa for Transport into Cytosol
   hexanoyl-CoA + L-carnitine <-> CoA + Hexanoyl Carnitine  (peroxisome)
   Genes: CROT

148. Transport of Hexanoylcarnitine into Cytosol
   Hexanoyl Carnitine [peroxisome] <-> Hexanoyl Carnitine [cytosol]
   Genes: SLC25A20

149. Transport of Hexanoyl Carnitine
   Hexanoyl Carnitine [extracellular] <-> Hexanoyl Carnitine [cytosol]

150. Transport of L-Palmitoylcarnitine
   L-palmitoylcarnitine [cytosol] + Na+ [cytosol] -> Na+ [extracellular] + L-palmitoylcarnitine [extracellular]
   Genes: SLC22A4

151. Transport of L-Palmitoylcarnitine
   L-palmitoylcarnitine [extracellular] <-> L-palmitoylcarnitine [cytosol]

152. HMR_2777
   L-carnitine [cytosol] <-> L-carnitine [endoplasmic reticulum]
   Genes: SLC22A4
   Evidence: PMID 10460205, 1296165, 16288981, 17466261, 2199597, 6219439, 6361812, 8353366

153. Utilized Transport
   L-carnitine [endoplasmic reticulum] + palmitate [cytosol] <-> L-carnitine [cytosol] + palmitate [endoplasmic reticulum]
   Evidence: PMID 17466261

154. Facilitated Diffusion
   L-carnitine [cytosol] + linoleic-carnitine [peroxisome] -> L-carnitine [peroxisome] + linoleic-carnitine [cytosol]
   Evidence: PMID 14598172, 1735445, 18406340, 1988962, 2351134, 2355017, 6361812, 7892212, 8132483

Subsystem: Transport reactions